A KEGG organism pathway
Organism: Acidaminococcus intestini (Prokaryotes > Bacteria > other Bacillota > Acidaminococcus)
Projected from a reference pathway through KEGG orthologs, so not all of it need apply to this organism.

Reactions:
- D-Glucose 1-phosphate => UDP-glucose. UTP + D-Glucose 1-phosphate <=> Diphosphate + UDP-glucose (R00289, EC 2.7.7.9). Catalysed by UTP--glucose-1-phosphate uridylyltransferase: galU (Acin_0485), galU (Acin_0988).
- D-Glucose 6-phosphate <=> D-Fructose 6-phosphate (R00771, EC 5.3.1.9). Catalysed by glucose-6-phosphate isomerase: pgi (Acin_2080).
- alpha,alpha-Trehalose => alpha,alpha'-Trehalose 6-phosphate. alpha,alpha-Trehalose + Protein N(pi)-phospho-L-histidine <=> alpha,alpha'-Trehalose 6-phosphate + Protein histidine (R02780, EC 2.7.1.201). Catalysed by sugar PTS system EIIA component: crr (Acin_0384).
- Maltose => Maltose 6'-phosphate. Protein N(pi)-phospho-L-histidine + Maltose <=> Protein histidine + Maltose 6'-phosphate (R04111, EC 2.7.1.208). Catalysed by sugar PTS system EIIA component: crr.
- Sucrose => Sucrose 6-phosphate. Sucrose + Protein N(pi)-phospho-L-histidine <=> Sucrose 6-phosphate + Protein histidine (R00811, EC 2.7.1.211). Catalysed by sucrose PTS system EIIBCA or EIIBC component: scrA (Acin_2306).

This pathway is Starch and sucrose metabolism - Acidaminococcus intestini.
KEGG pathway ain00500
Class: Metabolism > Carbohydrate metabolism
